EMBL GEMs Arenimonas composti TR7 09 DSM 18010: Reactions with no subsystem
Organism: Arenimonas composti TR7 09 DSM 18010
15 reactions and 7 genes.

1. L-alanine dehydrogenase, EC 1.4.1.1
   H+ + NADH + Ammonium + Pyruvate → L-Alanine + H2O + NAD+  (cytosol)
   Genes: WP_026816191.1

2. Biomass reaction
   0.000215957 10-Formyltetrahydrofolate + 0.497466 L-Alanine + 0.000215957 S-Adenosyl-L-methionine + 0.286451 L-Arginine + 0.233442 L-Asparagine + 0.233442 L-Aspartate + 52.4155 ATP + 0.00504062 Calcium + 0.00504062 Chloride + 0.000557809 CoA + 9.68419e-05 Co2+ + 0.129292 CTP + 0.000686609 Cu2+ + 0.0886878 L-Cysteine + 0.0253397 DATP + 0.0261638 DCTP + 0.0261638 DGTP + 0.0253397 DTTP + 0.000215957 FAD + 0.00650293 Fe2+ + 0.00756142 Fe3+ + 0.254849 L-Glutamine + 0.254849 L-Glutamate + 0.59329 Glycine + 0.208303 GTP + 47.0666 H2O + 0.0917461 L-Histidine + 0.281354 L-Isoleucine + 0.189029 Potassium + 0.436303 L-Leucine + 0.332324 L-Lysine + 0.148832 L-Methionine + 0.00840103 Magnesium + 0.000215957 5,10-Methylenetetrahydrofolate + 0.000669178 Mn2+ + 9.68419e-05 Menaquinol 8 + 0.00177318 NAD+ + 0.000432883 NADP+ + 0.179414 L-Phenylalanine + 0.214074 L-Proline + 0.000215957 Pyridoxal 5'-phosphate + 0.000215957 Riboflavin + 0.208977 L-Serine + 0.004201 Sulfate + 0.000215957 5,6,7,8-Tetrahydrofolate + 0.000215957 Thiamine diphosphate + 0.245675 L-Threonine + 0.0550478 L-Tryptophan + 0.133541 L-Tyrosine + 0.0968419 Undecaprenyl-diphospho-N-acetylmuramoyl-(N-acetylglucosamine)-L-ala-D-glu-meso-2,6-diaminopimeloyl-D-ala-D-ala + 0.139553 UTP + 0.409798 L-Valine + 0.000330231 Zinc → 52.2462 ADP + 52.2462 H+ + 52.242 Phosphate + 0.749462 Diphosphate  (cytosol)

3. Arsenate reductase (thioredoxin), EC 1.20.4.4
   Arsenate + Reduced thioredoxin → Arsenite + H2O + Oxidized thioredoxin  (cytosol)
   Genes: WP_026815952.1

4. 3 hydroxyacyl CoA dehydratase  3 hydroxydodecanoyl CoA
   (S)-3-Hydroxydodecanoyl-CoA ⇌ H2O + Trans Dodec 2 enoyl CoA  (cytosol)

5. Glutaredoxin reductase, EC 1.8.4.2
   Glutaredoxin (oxidized) + 2 Reduced glutathione → Glutaredoxin (reduced) + Oxidized glutathione  (cytosol)
   Genes: WP_026816260.1 or WP_026816755.1

6. SCYSSL
   2 Reduced glutathione + S-Sulfo-L-cysteine ⇌ L-Cysteine + Oxidized glutathione + H+ + Sulfite  (cytosol)

7. 3 hydroxyacyl CoA dehydrogenase  acetoacetyl CoA
   Acetoacetyl-CoA + H+ + NADH ⇌ NAD+ + S 3 Hydroxybutyryl CoA  (cytosol)
   Genes: WP_026816088.1

8. 3 hydroxyacyl CoA dehydratase  3 hydroxybutanoyl CoA
   S 3 Hydroxybutyryl CoA ⇌ Crotonoyl-CoA + H2O  (cytosol)

9. 3-ketoacyl-CoA thiolase, EC 2.3.1.9
   3-Oxohexanoyl-CoA + CoA → Acetyl-CoA + Butanoyl-CoA  (cytosol)
   Genes: WP_026815945.1 or WP_026817184.1

10. Hydroxymethylglutaryl CoA synthase (ir), EC 2.3.3.10
   Acetoacetyl-CoA + Acetyl-CoA + H2O → CoA + H+ + Hydroxymethylglutaryl CoA  (cytosol)

11. 3-ketoacyl-CoA thiolase, EC 2.3.1.9
   3-Oxooctanoyl-CoA + CoA → Acetyl-CoA + Hexanoyl-CoA (n-C6:0CoA)  (cytosol)
   Genes: WP_026817184.1

12. 3-ketoacyl-CoA thiolase, EC 2.3.1.9
   3-Oxodecanoyl-CoA + CoA → Acetyl-CoA + Octanoyl-CoA (n-C8:0CoA)  (cytosol)
   Genes: WP_026817184.1

13. 3-ketoacyl-CoA thiolase, EC 2.3.1.9
   3-Oxododecanoyl-CoA + CoA → Acetyl-CoA + Decanoyl-CoA (n-C10:0CoA)  (cytosol)
   Genes: WP_026817184.1

14. 3-ketoacyl-CoA thiolase, EC 2.3.1.9
   3-Oxotetradecanoyl-CoA + CoA → Acetyl-CoA + Dodecanoyl-CoA (n-C12:0CoA)  (cytosol)
   Genes: WP_026817184.1

15. 3-ketoacyl-CoA thiolase, EC 2.3.1.9
   3-Oxohexadecanoyl-CoA + CoA → Acetyl-CoA + Tetradecanoyl-CoA (n-C14:0CoA)  (cytosol)
   Genes: WP_026817184.1